# Glycolysis / Gluconeogenesis - Microbacterium terricola
KEGG pathway mtec00010
Organism: Microbacterium terricola (Prokaryotes > Bacteria > Actinomycetota > Microbacterium)
Projected from a reference pathway through KEGG orthologs, so not all of it need apply to this organism.
Only part of this genome's gene assignments is listed here.
Class: Metabolism > Carbohydrate metabolism

[Glycolysis (Embden-Meyerhof pathway), glucose => pyruvate (module M00001, complete in this genome)]
(1) alpha-D-Glucose => alpha-D-Glucose 6-phosphate. ATP + alpha-D-Glucose <=> ADP + alpha-D-Glucose 6-phosphate (R01786, EC 2.7.1.2). Catalysed by glucokinase: OAU46_09395. Alternatively: Polyphosphate + alpha-D-Glucose <=> Polyphosphate + alpha-D-Glucose 6-phosphate (R02189, EC 2.7.1.63). Catalysed by polyphosphate glucokinase: OAU46_07900.
(2) alpha-D-Glucose 6-phosphate <=> D-Fructose 6-phosphate (R13199, EC 5.3.1.9). Catalysed by glucose-6-phosphate isomerase: pgi (OAU46_00920), OAU46_08960.
(3) D-Fructose 6-phosphate => D-Fructose 1,6-bisphosphate. ATP + D-Fructose 6-phosphate <=> ADP + D-Fructose 1,6-bisphosphate (R00756, EC 2.7.1.11). Catalysed by ATP-dependent phosphofructokinase / diphosphate-dependent phosphofructokinase: OAU46_10215.
(4) D-Fructose 1,6-bisphosphate <=> Glycerone phosphate + D-Glyceraldehyde 3-phosphate (R01068, EC 4.1.2.13). Catalysed by fructose-bisphosphate aldolase, class II: fbaA (OAU46_05910).
(5) Glycerone phosphate <=> D-Glyceraldehyde 3-phosphate. D-Glyceraldehyde 3-phosphate <=> Glycerone phosphate (R01015, EC 5.3.1.1). Catalysed by triosephosphate isomerase (TIM): tpiA (OAU46_08990).
(6) D-Glyceraldehyde 3-phosphate <=> 3-Phospho-D-glyceroyl phosphate. D-Glyceraldehyde 3-phosphate + Orthophosphate + NAD+ <=> 3-Phospho-D-glyceroyl phosphate + NADH + H+ (R01061, EC 1.2.1.12). Catalysed by glyceraldehyde 3-phosphate dehydrogenase (phosphorylating): gap (OAU46_09000).
(7) 3-Phospho-D-glyceroyl phosphate <=> 3-Phospho-D-glycerate. ATP + 3-Phospho-D-glycerate <=> ADP + 3-Phospho-D-glyceroyl phosphate (R01512, EC 2.7.2.3). Catalysed by phosphoglycerate kinase: OAU46_08995.
(8) 3-Phospho-D-glycerate <=> 2-Phospho-D-glycerate. 2-Phospho-D-glycerate <=> 3-Phospho-D-glycerate (R01518, EC 5.4.2.11). Catalysed by 2,3-bisphosphoglycerate-dependent phosphoglycerate mutase: OAU46_04535; 2,3-bisphosphoglycerate-dependent phosphoglycerate mutase: OAU46_08750.
(9) 2-Phospho-D-glycerate <=> Phosphoenolpyruvate. 2-Phospho-D-glycerate <=> Phosphoenolpyruvate + H2O (R00658, EC 4.2.1.11). Catalysed by enolase 1/2/3: eno (OAU46_05750).
(10) Phosphoenolpyruvate => Pyruvate. ATP + Pyruvate <=> ADP + Phosphoenolpyruvate (R00200, EC 2.7.1.40). Catalysed by pyruvate kinase: pyk (OAU46_08530).

[Gluconeogenesis, oxaloacetate => fructose-6P (module M00003, complete in this genome)]
(1) Oxaloacetate => Phosphoenolpyruvate. GTP + Oxaloacetate <=> GDP + Phosphoenolpyruvate + CO2 (R00431, EC 4.1.1.32). Catalysed by phosphoenolpyruvate carboxykinase (GTP): OAU46_11510, OAU46_13370. Alternatively: ITP + Oxaloacetate <=> IDP + Phosphoenolpyruvate + CO2 (R00726, EC 4.1.1.32). Catalysed by phosphoenolpyruvate carboxykinase (GTP): OAU46_11510, OAU46_13370.
(2) Phosphoenolpyruvate <=> 2-Phospho-D-glycerate. Reaction R00658 (eno), as in step 9 of module M00001.
(3) 2-Phospho-D-glycerate <=> 3-Phospho-D-glycerate. Reaction R01518 (OAU46_04535, OAU46_08750), as in step 8 of module M00001.
(4) 3-Phospho-D-glycerate <=> 3-Phospho-D-glyceroyl phosphate. Reaction R01512 (OAU46_08995), as in step 7 of module M00001.
(5) 3-Phospho-D-glyceroyl phosphate <=> D-Glyceraldehyde 3-phosphate. Reaction R01061 (gap), as in step 6 of module M00001.
(6) D-Glyceraldehyde 3-phosphate <=> Glycerone phosphate. Reaction R01015 (tpiA), as in step 5 of module M00001.
(7) Glycerone phosphate + D-Glyceraldehyde 3-phosphate <=> D-Fructose 1,6-bisphosphate. Reaction R01068 (fbaA), as in step 4 of module M00001.
(8) D-Fructose 1,6-bisphosphate => D-Fructose 6-phosphate. D-Fructose 1,6-bisphosphate + H2O <=> D-Fructose 6-phosphate + Orthophosphate (R00762, EC 3.1.3.11). Catalysed by fructose-1,6-bisphosphatase II: glpX (OAU46_05915).

[Pyruvate oxidation, pyruvate => acetyl-CoA (module M00307, complete in this genome)]
(1) Pyruvate + Thiamin diphosphate => 2-(alpha-Hydroxyethyl)thiamine diphosphate. Pyruvate + Thiamin diphosphate <=> 2-(alpha-Hydroxyethyl)thiamine diphosphate + CO2 (R00014, EC 1.2.4.1). Catalysed by pyruvate dehydrogenase E1 component: aceE (OAU46_07860).
(2) 2-(alpha-Hydroxyethyl)thiamine diphosphate + Enzyme N6-(lipoyl)lysine <=> [Dihydrolipoyllysine-residue acetyltransferase] S-acetyldihydrolipoyllysine + Thiamin diphosphate (R03270, EC 1.2.4.1). Catalysed by pyruvate dehydrogenase E1 component: aceE.
(3) [Dihydrolipoyllysine-residue acetyltransferase] S-acetyldihydrolipoyllysine <=> Acetyl-CoA + Enzyme N6-(dihydrolipoyl)lysine. Acetyl-CoA + Enzyme N6-(dihydrolipoyl)lysine <=> CoA + [Dihydrolipoyllysine-residue acetyltransferase] S-acetyldihydrolipoyllysine (R02569, EC 2.3.1.12). Catalysed by pyruvate dehydrogenase E2 component (dihydrolipoyllysine-residue acetyltransferase): sucB (OAU46_07945).
  Alternative to steps 1-3: Pyruvate => Acetyl-CoA. Pyruvate + CoA + NAD+ <=> Acetyl-CoA + CO2 + NADH + H+ (R00209, EC 1.2.1.104). Catalysed by pyruvate dehydrogenase E1 component: aceE; dihydrolipoyl dehydrogenase: lpdA (OAU46_07950), lpdA (OAU46_09455); pyruvate dehydrogenase E2 component (dihydrolipoyllysine-residue acetyltransferase): sucB.
(4) Enzyme N6-(dihydrolipoyl)lysine <=> Enzyme N6-(lipoyl)lysine. Enzyme N6-(dihydrolipoyl)lysine + NAD+ <=> Enzyme N6-(lipoyl)lysine + NADH + H+ (R07618, EC 1.8.1.4). Catalysed by dihydrolipoyl dehydrogenase: lpdA.

[Further reactions]
  beta-D-Glucose => beta-D-Glucose 6-phosphate. ATP + beta-D-Glucose <=> ADP + beta-D-Glucose 6-phosphate (R01600, EC 2.7.1.2). Catalysed by glucokinase: OAU46_09395.
  beta-D-Glucose => beta-D-Glucose 6-phosphate. Polyphosphate + beta-D-Glucose <=> Polyphosphate + beta-D-Glucose 6-phosphate (R02187, EC 2.7.1.63). Catalysed by polyphosphate glucokinase: OAU46_07900.
  alpha-D-Glucose 6-phosphate <=> beta-D-Glucose 6-phosphate (R02739, EC 5.3.1.9). Catalysed by glucose-6-phosphate isomerase: pgi, OAU46_08960.
  alpha-D-Glucose 6-phosphate <=> beta-D-Fructose 6-phosphate (R02740, EC 5.3.1.9). Catalysed by glucose-6-phosphate isomerase: pgi, OAU46_08960.
  D-Fructose 6-phosphate <=> D-Fructose 1,6-bisphosphate. Diphosphate + D-Fructose 6-phosphate <=> Orthophosphate + D-Fructose 1,6-bisphosphate (R00764, EC 2.7.1.90). Catalysed by ATP-dependent phosphofructokinase / diphosphate-dependent phosphofructokinase: OAU46_10215.
  Acetate => Acetyl-CoA. ATP + Acetate + CoA <=> AMP + Diphosphate + Acetyl-CoA (R00235, EC 6.2.1.1). Catalysed by acetyl-CoA synthetase: acs (OAU46_04340).
  Acetaldehyde <=> Acetate. Acetaldehyde + NAD+ + H2O <=> Acetate + NADH + H+ (R00710, EC 1.2.1.3). Catalysed by aldehyde dehydrogenase (NAD+): OAU46_10245.
  (S)-Lactate <=> Pyruvate. (S)-Lactate + NAD+ <=> Pyruvate + NADH + H+ (R00703, EC 1.1.1.27). Catalysed by L-lactate dehydrogenase: OAU46_13425.
  D-Glucose 1-phosphate <=> alpha-D-Glucose 6-phosphate (R00959, EC 5.4.2.2). Catalysed by phosphoglucomutase: pgm (OAU46_01120).
  Salicin 6-phosphate => beta-D-Glucose 6-phosphate. Salicin 6-phosphate + H2O <=> Salicyl alcohol + beta-D-Glucose 6-phosphate (R05134, EC 3.2.1.86). Catalysed by 6-phospho-beta-glucosidase: OAU46_00665.
  Arbutin 6-phosphate => beta-D-Glucose 6-phosphate. Arbutin 6-phosphate + H2O <=> Hydroquinone + beta-D-Glucose 6-phosphate (R05133, EC 3.2.1.86). Catalysed by 6-phospho-beta-glucosidase: OAU46_00665.

[Modules complete in this genome]
  Glycolysis, core module involving three-carbon compounds (M00002)
  Gluconeogenesis, oxaloacetate => fructose-6P (M00003)
  Glycolysis (Embden-Meyerhof pathway), glucose => pyruvate (M00001)
  Pyruvate oxidation, pyruvate => acetyl-CoA (M00307)
